L-alanine degradation via dehydrogenase pathway in Lactonifactor longoviformis DSM 17459

Class: Amino-acid degradation. Proteins placed by automatic annotation (unreviewed entries).

Sub-pathway: NH(3) and pyruvate from L-alanine
Step 1 of 1: alanine dehydrogenase (EC 1.4.1.1). Genes: SAMN02745158_00508 (A0A1M4TAX9), SAMN02745158_00665 (A0A1M4U0F5)
  L-alanine + NAD(+) + H2O = pyruvate + NH4(+) + NADH + H(+) [RHEA:18405]
